Inositol phosphate metabolism - Williamsoniiplasma luminosum
KEGG pathway elj00562
Organism: Williamsoniiplasma luminosum (Prokaryotes > Bacteria > Mycoplasmatota > Williamsoniiplasma)
Genes are placed on KEGG's reference pathway by orthology. The organism may not use every step.
Class: Metabolism > Carbohydrate metabolism

Reactions:
- Glycerone phosphate => D-Glyceraldehyde 3-phosphate. D-Glyceraldehyde 3-phosphate <=> Glycerone phosphate (R01015, EC 5.3.1.1). Catalysed by triosephosphate isomerase (TIM): tpiA (ELUMI_v1c08660).
- scyllo-Inositol <=> 2,4,6/3,5-Pentahydroxycyclohexanone. scyllo-Inositol + NADP+ <=> 2,4,6/3,5-Pentahydroxycyclohexanone + NADPH + H+ (R09954, EC 1.1.1.-). Catalysed by scyllo-inositol 2-dehydrogenase (NADP+): ELUMI_v1c03880.
